Mariniflexile sp. AS56

Carbohydrate-active enzymes of this genome, by CAZy family (locus or protein name [GenBank protein]).
Taxonomy ID: 3063957
Lineage: cellular organisms; Bacteria; Pseudomonadati; FCB group; Bacteroidota/Chlorobiota group; Bacteroidota; Flavobacteriia; Flavobacteriales; Flavobacteriaceae; Mariniflexile; unclassified Mariniflexile
Glycoside Hydrolases (GH) in 151 proteins; GlycosylTransferases (GT) in 66 proteins; Polysaccharide Lyases (PL) in 27 proteins; Carbohydrate Esterases (CE) in 7 proteins; Carbohydrate-Binding Modules (CBM) in 45 proteins

GH1 (1): AAFN62_10230 [XMO77546.1]
GH2 (4): AAFN62_12515 [XMO77984.1]; AAFN62_14370 [XMO78342.1]; AAFN62_03205 [XMO79907.1]; AAFN62_12715 [XMO78022.1]
GH2+CBM35 (1): AAFN62_12555 [XMO77992.1]
GH2+CBMnc (1): AAFN62_13475 [XMO78170.1]
GH3 (7): AAFN62_17925 [XMO79030.1]; AAFN62_17270 [XMO78909.1]; AAFN62_13895 [XMO78250.1]; AAFN62_09940 (BglX) [XMO81199.1]; AAFN62_01040 (BglX) [XMO79486.1]; AAFN62_00460 [XMO79372.1]; AAFN62_16235 [XMO78705.1]
GH10 (4): AAFN62_13940 [XMO78259.1]; AAFN62_13900 [XMO78251.1]; AAFN62_13905 [XMO78252.1]; AAFN62_13910 [XMO78253.1]
GH13 (4): AAFN62_10045 [XMO77511.1]; AAFN62_10040 [XMO77510.1]; AAFN62_10030 [XMO81245.1]; AAFN62_05605 [XMO80374.1]
GH16 (6): AAFN62_14070 [XMO78282.1]; AAFN62_09925 [XMO81196.1]; AAFN62_14140 [XMO78296.1]; AAFN62_14110 [XMO78290.1]; AAFN62_01035 [XMO79485.1]; AAFN62_14195 [XMO78307.1]
GH19 (1): AAFN62_18300 [XMO79104.1]
GH20 (4): AAFN62_17185 [XMO78892.1]; AAFN62_17180 [XMO78891.1]; AAFN62_17280 [XMO78911.1]; AAFN62_17310 [XMO78917.1]
GH23 (1): AAFN62_02085 [XMO79688.1]
GH23+CBM50+CBM50 (1): AAFN62_05090 [XMO80275.1]
GH27 (1): AAFN62_14355 [XMO78339.1]
GH28 (1): AAFN62_13620 [XMO78196.1]
GH29 (20): AAFN62_00415 [XMO79363.1]; AAFN62_00640 [XMO79408.1]; AAFN62_12865 [XMO78052.1]; AAFN62_17295 [XMO78914.1]; AAFN62_13605 [XMO78193.1]; AAFN62_17920 [XMO79029.1]; AAFN62_12645 [XMO78008.1]; AAFN62_13000 [XMO78078.1]; AAFN62_00420 [XMO79364.1]; AAFN62_00800 [XMO79440.1]; AAFN62_13050 [XMO78088.1]; AAFN62_12755 [XMO78030.1]; AAFN62_18050 [XMO79054.1]; AAFN62_17905 [XMO79026.1]; AAFN62_17240 [XMO78903.1]; AAFN62_17790 [XMO79007.1]; AAFN62_17250 [XMO78905.1]; AAFN62_18055 (fragment) [XMO79055.1]; AAFN62_12840 [XMO78047.1]; AAFN62_12825 [XMO78044.1]
GH29+CBM47 (1): AAFN62_18005 [XMO79045.1]
GH30 (1): AAFN62_17275 [XMO78910.1]
GH31 (2): AAFN62_05325 [XMO80320.1]; AAFN62_00710 [XMO79422.1]
GH33 (1): AAFN62_17770 (fragment) [XMO79003.1]
GH36 (3): AAFN62_12660 [XMO78011.1]; AAFN62_17820 [XMO79012.1]; AAFN62_07010 [XMO80645.1]
GH39 (1): AAFN62_00570 [XMO79394.1]
GH43 (2): AAFN62_13145 [XMO78107.1]; AAFN62_13930 [XMO78257.1]
GH50 (2): AAFN62_12290 [XMO77939.1]; AAFN62_13440 [XMO78163.1]
GH50+CBM96 (1): AAFN62_13410 [XMO78158.1]
GH63 (1): AAFN62_03660 [XMO79995.1]
GH65 (1): AAFN62_10020 [XMO77507.1]
GH73+CBM50+CBM50 (1): AAFN62_08565 [XMO80945.1]
GH78 (1): AAFN62_00455 [XMO79371.1]
GH82 (3): AAFN62_14345 [XMO78337.1]; AAFN62_14305 [XMO78329.1]; AAFN62_14300 [XMO78328.1]
GH88 (5): AAFN62_00875 [XMO79455.1]; AAFN62_13420 [XMO78160.1]; AAFN62_00900 [XMO79460.1]; AAFN62_17800 [XMO79009.1]; AAFN62_13825 (fragment) [XMO78236.1]
GH92 (5): AAFN62_17290 [XMO78913.1]; AAFN62_17320 [XMO78919.1]; AAFN62_17200 [XMO78895.1]; AAFN62_00425 [XMO79365.1]; AAFN62_17230 [XMO78901.1]
GH95 (8): AAFN62_17895 [XMO79024.1]; AAFN62_00880 [XMO79456.1]; AAFN62_12895 [XMO78057.1]; AAFN62_12650 [XMO78009.1]; AAFN62_13110 [XMO78100.1]; AAFN62_18000 [XMO79044.1]; AAFN62_17260 [XMO78907.1]; AAFN62_00730 [XMO79426.1]
GH97 (4): AAFN62_00830 [XMO79446.1]; AAFN62_12605 [XMO81252.1]; AAFN62_18065 [XMO79057.1]; AAFN62_10025 [XMO77508.1]
GH105 (1): AAFN62_17830 [XMO79014.1]
GH107 (3): AAFN62_13040 [XMO78086.1]; AAFN62_13035 [XMO78085.1]; AAFN62_13080 [XMO78094.1]
GH110 (2): AAFN62_14260 [XMO78320.1]; AAFN62_14375 [XMO78343.1]
GH113 (1): AAFN62_03020 [XMO79870.1]
GH115 (2): AAFN62_13585 [XMO78189.1]; AAFN62_00405 [XMO79361.1]
GH116 (1): AAFN62_12625 [XMO78004.1]
GH117 (6): AAFN62_13090 [XMO78096.1]; AAFN62_12635 [XMO78006.1]; AAFN62_12760 [XMO78031.1]; AAFN62_09125 [XMO81042.1]; AAFN62_00850 [XMO79450.1]; AAFN62_12620 [XMO78003.1]
GH127 (1): AAFN62_14115 [XMO78291.1]
GH128 (2): AAFN62_12575 [XMO77995.1]; AAFN62_12580 [XMO77996.1]
GH130 (1): AAFN62_17210 [XMO78897.1]
GH136 (1): AAFN62_13470 [XMO78169.1]
GH141 (4): AAFN62_13155 [XMO78109.1]; AAFN62_17910 [XMO79027.1]; AAFN62_17305 [XMO78916.1]; AAFN62_13150 [XMO78108.1]
GH150 (2): AAFN62_14250 [XMO78318.1]; AAFN62_14325 [XMO78333.1]
GH167 (4): AAFN62_14130 [XMO78294.1]; AAFN62_14270 [XMO78322.1]; AAFN62_14170 [XMO78302.1]; AAFN62_14320 [XMO78332.1]
GH168 (4): AAFN62_13105 [XMO78099.1]; AAFN62_12845 [XMO78048.1]; AAFN62_12795 [XMO78038.1]; AAFN62_13610 [XMO78194.1]
GH168+CBM35+CBM35+CBM35 (1): AAFN62_13580 [XMO78188.1]
GH171 (1): AAFN62_10820 [XMO77663.1]
GH172 (2): AAFN62_13120 [XMO78102.1]; AAFN62_00715 [XMO79423.1]
GH174+CBM35 (1): AAFN62_13575 [XMO78187.1]
GH187 (1): AAFN62_13560 [XMO78184.1]
GHnc (3): AAFN62_12820 [XMO78043.1]; AAFN62_02290 [XMO79729.1]; AAFN62_10175 [XMO77536.1]
GT1 (1): AAFN62_10225 [XMO77545.1]
GT2 (33): AAFN62_11775 [XMO81250.1]; AAFN62_03000 [XMO79866.1]; AAFN62_18630 [XMO79167.1]; AAFN62_18620 [XMO79165.1]; AAFN62_03045 [XMO79875.1]; AAFN62_10775 [XMO77654.1]; AAFN62_04990 [XMO80255.1]; AAFN62_18640 [XMO79169.1]; AAFN62_18560 [XMO79153.1]; AAFN62_18680 [XMO79177.1]; AAFN62_15745 [XMO78609.1]; AAFN62_18660 [XMO79173.1]; AAFN62_19130 [XMO79264.1]; AAFN62_02790 [XMO79827.1]; AAFN62_02135 [XMO79698.1]; AAFN62_15700 [XMO78600.1]; AAFN62_03040 [XMO79874.1]; AAFN62_18645 [XMO79170.1]; AAFN62_18555 [XMO79152.1]; AAFN62_16125 [XMO81265.1]; AAFN62_03300 [XMO79924.1]; AAFN62_18650 [XMO79171.1]; AAFN62_18615 (fragment) [XMO79164.1]; AAFN62_18655 [XMO79172.1]; AAFN62_11170 [XMO77724.1]; AAFN62_10770 [XMO77653.1]; AAFN62_19175 [XMO79273.1]; AAFN62_01185 [XMO79513.1]; AAFN62_15705 [XMO78601.1]; AAFN62_01180 [XMO79512.1]; AAFN62_18760 [XMO79193.1]; AAFN62_03530 [XMO79969.1]; AAFN62_18545 [XMO79150.1]
GT4 (14): AAFN62_18535 [XMO79148.1]; AAFN62_15710 [XMO78602.1]; AAFN62_15760 [XMO78612.1]; AAFN62_18665 [XMO79174.1]; AAFN62_02285 [XMO79728.1]; AAFN62_15715 [XMO78603.1]; AAFN62_15750 [XMO78610.1]; AAFN62_16230 (BshA) [XMO78704.1]; AAFN62_18520 [XMO79145.1]; AAFN62_18565 [XMO79154.1]; AAFN62_05010 [XMO80259.1]; AAFN62_18675 [XMO79176.1]; AAFN62_10765 [XMO77652.1]; AAFN62_18530 [XMO79147.1]
GT5 (2): AAFN62_04220 (fragment) [XMO80103.1]; AAFN62_05340 [XMO80323.1]
GT9 (2): AAFN62_04955 [XMO80248.1]; AAFN62_15140 [XMO78490.1]
GT19 (1): AAFN62_08790 (LpxB) [XMO80978.1]
GT28 (1): AAFN62_08865 (MurG) [XMO80991.1]
GT30 (1): AAFN62_07080 [XMO80659.1]
GT51 (3): AAFN62_04775 [XMO80212.1]; AAFN62_04015 [XMO80064.1]; AAFN62_05430 (MtgA) [XMO80340.1]
GT119 (2): AAFN62_07665 (RodA) [XMO80774.1]; AAFN62_08860 [XMO80990.1]
GTnc (6): AAFN62_18610 [XMO79163.1]; AAFN62_09375 [XMO81090.1]; AAFN62_03480 [XMO79959.1]; AAFN62_01925 [XMO79656.1]; AAFN62_15900 [XMO78640.1]; AAFN62_18670 [XMO79175.1]
PL6 (3): AAFN62_07185 [XMO80680.1]; AAFN62_10440 [XMO77588.1]; AAFN62_11840 [XMO77850.1]
PL7 (4): AAFN62_18265 [XMO79097.1]; AAFN62_16190 [XMO78696.1]; AAFN62_18280 [XMO79100.1]; AAFN62_11880 [XMO77858.1]
PL12 (1): AAFN62_11845 [XMO77851.1]
PL17 (1): AAFN62_11855 [XMO77853.1]
PL33 (2): AAFN62_00735 [XMO79427.1]; AAFN62_13860 [XMO78243.1]
PL40 (3): AAFN62_00815 [XMO79443.1]; AAFN62_00745 [XMO79429.1]; AAFN62_00820 [XMO79444.1]
PL43 (8): AAFN62_13855 [XMO78242.1]; AAFN62_00645 [XMO79409.1]; AAFN62_00700 [XMO79420.1]; AAFN62_00590 [XMO79398.1]; AAFN62_00675 [XMO79415.1]; AAFN62_00705 [XMO79421.1]; AAFN62_13835 [XMO78238.1]; AAFN62_00695 [XMO79419.1]
PL43+CBM47+CBMnc (1): AAFN62_00760 [XMO79432.1]
PL43+CBM6 (3): AAFN62_00755 [XMO79431.1]; AAFN62_13850 [XMO78241.1]; AAFN62_00685 [XMO79417.1]
PL43+CBM6+CBM6+CBM6+CBM47 (1): AAFN62_00580 [XMO79396.1]
CE4 (1): AAFN62_06545 [XMO80558.1]
CE6 (1): AAFN62_12295 (fragment) [XMO77940.1]
CE11 (1): AAFN62_15545 [XMO78570.1]
CE14 (1): AAFN62_14755 (Bshb1) [XMO78416.1]
CE20 (2): AAFN62_14265 [XMO78321.1]; AAFN62_00575 [XMO79395.1]
CEnc (1): AAFN62_13465 [XMO78168.1]
CBM4 (1): AAFN62_13970 [XMO78264.1]
CBM6 (3): AAFN62_17890 [XMO79023.1]; AAFN62_00605 [XMO79401.1]; AAFN62_13815 [XMO78234.1]
CBM6+CBM47 (3): AAFN62_00595 [XMO79399.1]; AAFN62_00615 [XMO79403.1]; AAFN62_00600 [XMO79400.1]
CBM6+CBM6 (1): AAFN62_00610 [XMO79402.1]
CBM6+CBM96 (1): AAFN62_00620 [XMO79404.1]
CBM16 (1): AAFN62_17915 [XMO79028.1]
CBM47 (2): AAFN62_12590 [XMO77998.1]; AAFN62_12585 [XMO77997.1]
CBM48+GH13 (1): AAFN62_05330 (GlgB) [XMO80321.1]
CBM50 (1): AAFN62_16685 [XMO78795.1]
CBM50+CBM50+CBM50 (1): AAFN62_18955 [XMO79230.1]
CBM51+GH29 (1): AAFN62_17900 [XMO79025.1]
CBM98+CBM48+GH13 (1): AAFN62_09980 [XMO81207.1]
CBM102+GH107 (1): AAFN62_12890 [XMO78056.1]
CBM102+GH107+CBM102 (1): AAFN62_12790 [XMO78037.1]
CBM103 (1): AAFN62_01030 [XMO79484.1]
CBMnc (3): AAFN62_14240 [XMO78316.1]; AAFN62_17215 [XMO78898.1]; AAFN62_14330 [XMO78334.1]
CBMnc+GH107 (2): AAFN62_12915 [XMO78061.1]; AAFN62_13550 [XMO78182.1]